Phosphotransferase system (PTS) - Crassaminicella profunda
KEGG pathway cprf02060
Organism: Crassaminicella profunda (Prokaryotes > Bacteria > Clostridia > Crassaminicella)
The steps and any description are KEGG's general ones. This genome's genes are matched to them by orthology.
Class: Environmental Information Processing > Membrane transport

Interactions and regulation (reference wiring, genes placed by orthology):
D-Glucose is linked to K7H06_05785 [crr] (relation type not given).
K7H06_05785 [crr] is linked to D-Glucose 6-phosphate (relation type not given).
pfkB is linked to beta-D-Fructose 1,6-bisphosphate (relation type not given).
N-Acetyl-D-glucosamine is linked to nagE (relation type not given).
nagE is linked to N-Acetyl-D-glucosamine 6-phosphate (relation type not given).
Maltose/D-Glucose is linked to K7H06_05785 [crr] (relation type not given).
K7H06_05785 [crr] is linked to Maltose 6'-phosphate/D-Glucose 6-phosphate (relation type not given).
Arbutin/Salicin/Cellobiose is linked to K7H06_05785 [crr] (relation type not given).
K7H06_05785 [crr] is linked to Arbutin 6-phosphate/Salicin 6-phosphate/6-Phospho-beta-D-glucosyl-(1,4)-D-glucose (relation type not given).
alpha,alpha-Trehalose is linked to K7H06_05785 [crr] (relation type not given).
K7H06_05785 [crr] is linked to alpha,alpha'-Trehalose 6-phosphate (relation type not given).
N-Acetylmuramate is linked to K7H06_05785 [crr] (relation type not given).
K7H06_05785 [crr] is linked to N-Acetylmuramic acid 6-phosphate (relation type not given).
Galactitol is linked to the complex of K7H06_19850 [gatB] + K7H06_19845 [gatA] (relation type not given).
The complex of K7H06_19850 [gatB] + K7H06_19845 [gatA] is linked to Galactitol 1-phosphate (relation type not given).
Lactose is linked to K7H06_01960 [lacF] (relation type not given).
K7H06_01960 [lacF] is linked to Lactose 6'-phosphate (relation type not given).
Cellobiose/Chitobiose is linked to the complex of K7H06_01935 [celB] + K7H06_01930 [celA]/K7H06_01970 [celA] + K7H06_01925 [celC] (relation type not given).
The complex of K7H06_01935 [celB] + K7H06_01930 [celA]/K7H06_01970 [celA] + K7H06_01925 [celC] is linked to N,N'-Diacetylchitobiose 6'-phosphate/6-Phospho-beta-D-glucosyl-(1,4)-D-glucose (relation type not given).

Genes:
pfkB (K7H06_05635): 1-phosphofructokinase [K00882; EC 2.7.1.56]
K7H06_01925: PTS lactose/cellobiose transporter subunit IIA [K02759; EC 2.7.1.196, 2.7.1.205]
K7H06_01930: PTS sugar transporter subunit IIB [K02760; EC 2.7.1.196, 2.7.1.205]
K7H06_01970: PTS sugar transporter subunit IIB [K02760; EC 2.7.1.196, 2.7.1.205]
K7H06_01935: PTS sugar transporter subunit IIC [K02761]
K7H06_02100: fructose PTS transporter subunit IIA [K02768; EC 2.7.1.202]
K7H06_19845: PTS sugar transporter subunit IIA [K02773; EC 2.7.1.200]
K7H06_19850: PTS sugar transporter subunit IIB [K02774; EC 2.7.1.200]
K7H06_05785: PTS glucose transporter subunit IIA [K02777; EC 2.7.1.-]
K7H06_01960: PTS lactose/cellobiose transporter subunit IIA [K02786; EC 2.7.1.207]
nagE (K7H06_05770): N-acetylglucosamine-specific PTS transporter subunit IIBC [K02804; EC 2.7.1.193]
ptsP (K7H06_01985): phosphoenolpyruvate--protein phosphotransferase [K08483; EC 2.7.3.9]
ptsP (K7H06_02080): phosphoenolpyruvate--protein phosphotransferase [K08483; EC 2.7.3.9]
ptsP (K7H06_19875): phosphoenolpyruvate--protein phosphotransferase [K08483; EC 2.7.3.9]
K7H06_10445: PTS transporter subunit IIBC [K20108; EC 2.7.1.208]
